Styrene degradation in Glaciecola sp. (strain 4H-3-7+YE-5)
Subsystem of Path2Models BMID000000140999, a genome-scale metabolic model of Glaciecola sp. (strain 4H-3-7+YE-5). It holds 7 reactions and 18 genes.
The model assigns no subsystems; reactions are grouped by the KEGG pathway of their KEGG reaction, so a group may be only a fragment of its pathway. Arrows are two-way because the pipeline did not curate directions.

- 4-maleylacetoacetate <=> 4-fumarylacetoacetate(2-) in the intracellular. 4-Maleylacetoacetate cis-trans-isomerase (EC 5.2.1.2), encoded by Glaag_2945 or MetaCyc_GH3Q_3009_MONOMER or MetaCyc_GH3Q_3552_MONOMER.
- H2O + 4-fumarylacetoacetate(2-) <=> H(+) + acetoacetate + fumarate(2-) in the intracellular. 4-fumarylacetoacetate fumarylhydrolase (EC 3.7.1.2), encoded by Glaag_2944 or Glaag_3476 or MetaCyc_GH3Q_398_MONOMER or MetaCyc_GH3Q_407_MONOMER or MetaCyc_GH3Q_2917_MONOMER or MetaCyc_GH3Q_3008_MONOMER or MetaCyc_GH3Q_3553_MONOMER.
- H(+) + 4-maleylacetoacetate <=> homogentisate + dioxygen in the intracellular. Homogentisate:oxygen 1,2-oxidoreductase (decyclizing) (EC 1.13.11.5), encoded by Glaag_2943 or Glaag_3477 or MetaCyc_GH3Q_3007_MONOMER or MetaCyc_GH3Q_3554_MONOMER.
- 2 H2O + phenylacetonitrile <=> NH4(+) + phenylacetate in the intracellular. phenylacetonitrile aminohydrolase (EC 3.5.5.1), encoded by Glaag_4118.
- H(+) + 2 H2O + acrylonitrile <=> H(+) + acrylate + NH4(+) in the intracellular. Acrylonitrile aminohydrolase (EC 3.5.5.1, 3.5.5.5, 3.5.5.7), no gene assigned.
- H2O + acrylamide <=> acrylate + NH4(+) in the intracellular. R05551 (EC 3.5.1.4, 3.5.1.49), encoded by MetaCyc_GH3Q_955_MONOMER or MetaCyc_GH3Q_1576_MONOMER or MetaCyc_GH3Q_2266_MONOMER.
- H2O + acrylonitrile <=> acrylamide in the intracellular. acrylamide hydro-lyase (EC 4.2.1.66, 4.2.1.84), no gene assigned.

Genes: Glaag_2945, MetaCyc_GH3Q_3009_MONOMER, MetaCyc_GH3Q_3552_MONOMER, Glaag_2943, Glaag_3477, MetaCyc_GH3Q_3007_MONOMER, MetaCyc_GH3Q_3554_MONOMER, Glaag_2944, Glaag_3476, MetaCyc_GH3Q_398_MONOMER, MetaCyc_GH3Q_407_MONOMER, MetaCyc_GH3Q_2917_MONOMER, MetaCyc_GH3Q_3008_MONOMER, MetaCyc_GH3Q_3553_MONOMER, Glaag_4118, MetaCyc_GH3Q_955_MONOMER, MetaCyc_GH3Q_1576_MONOMER, MetaCyc_GH3Q_2266_MONOMER